A KEGG organism pathway
Organism: Chitinimonas koreensis (Prokaryotes > Bacteria > Betaproteobacteria > Chitinimonas)
Genes are placed on KEGG's reference pathway by orthology. The organism may not use every step.

Reaction sequence 1 (genes listed for only part of it):
1. D-Glucose 1-phosphate => UDP-glucose. UTP + D-Glucose 1-phosphate <=> Diphosphate + UDP-glucose (R00289, EC 2.7.7.9). Catalysed by UTP--glucose-1-phosphate uridylyltransferase: galU (H9L41_09785).
2. UDP-glucose => Amylose. Reaction R00292. No gene is listed for this step.
3. From the substrate of step 1: D-Glucose 1-phosphate => ADP-glucose. ATP + D-Glucose 1-phosphate <=> Diphosphate + ADP-glucose (R00948, EC 2.7.7.27). Catalysed by glucose-1-phosphate adenylyltransferase: glgC (H9L41_04400).
4. ADP-glucose => Amylose. ADP-glucose + Amylose <=> ADP + Amylose (R02421, EC 2.4.1.21). Catalysed by starch synthase: glgA (H9L41_04410).
5. Amylose <=> Starch (R02110, EC 2.4.1.18). Catalysed by 1,4-alpha-glucan branching enzyme: glgB (H9L41_20050).

Further reactions:
  Starch => Maltodextrin. Starch + n H2O <=> (n+1) Maltodextrin (R11261, EC 3.2.1.68). Catalysed by isoamylase: H9L41_17750, glgX (H9L41_20045).
  D-Glucose 1-phosphate <=> D-Glucose 6-phosphate (R08639, EC 5.4.2.2). Catalysed by phosphoglucomutase: H9L41_04390.
  D-Glucose => D-Glucose 6-phosphate. ATP + D-Glucose <=> ADP + D-Glucose 6-phosphate (R00299, EC 2.7.1.2). Catalysed by glucokinase: H9L41_09565.
  D-Glucose 6-phosphate <=> D-Fructose 6-phosphate (R00771, EC 5.3.1.9). Catalysed by glucose-6-phosphate isomerase: pgi (H9L41_09555).
  Starch <=> Dextrin + Maltose (R02112, EC 3.2.1.1). Catalysed by alpha-amylase: H9L41_09625.
  Maltose => D-Glucose. Maltose + H2O <=> 2 D-Glucose (R00028, EC 3.2.1.20). Catalysed by alpha-glucosidase: H9L41_06505, H9L41_09595, H9L41_09970.
  Maltodextrin => Maltose. Maltodextrin + H2O <=> Maltose (R11262, EC 3.2.1.1). Catalysed by alpha-amylase: H9L41_09625.
  Sucrose => D-Glucose + D-Fructose. Sucrose + H2O <=> D-Fructose + D-Glucose (R00801, EC 3.2.1.20). Catalysed by alpha-glucosidase: H9L41_06505, H9L41_09595, H9L41_09970.
  D-Fructose => D-Fructose 6-phosphate. ATP + D-Fructose <=> ADP + D-Fructose 6-phosphate (R00760, EC 2.7.1.4). Catalysed by fructokinase: H9L41_02705.

The pathway described above: Starch and sucrose metabolism - Chitinimonas koreensis
KEGG pathway cks00500
Class: Metabolism > Carbohydrate metabolism

Modules complete in this genome:
  Glycogen biosynthesis, glucose-1P => glycogen/starch (M00854)
